Sulfur relay system - Acinetobacter junii
KEGG pathway ajn04122
Organism: Acinetobacter junii (Prokaryotes > Bacteria > other Gammaproteobacteria > Acinetobacter)
Projected from a reference pathway through KEGG orthologs, so not all of it need apply to this organism.
Only part of this genome's gene assignments is listed here.
Class: Genetic Information Processing > Folding, sorting and degradation

Ubiquitin and ubiquitin-like proteins (Ubls) are signalling messengers that control many cellular functions, such as cell proliferation, apoptosis, and DNA repair. It is suggested that Ub-protein modification evolved from prokaryotic sulfurtransfer systems. Molybdenum cofactor (Moco) and thiamin are sulfur-containing cofactors whose biosynthesis includes a key sulfur transfer step that uses unique sulfur carrier proteins, MoaD and ThiS. Ubiquitin, MoaD, and ThiS are all structurally related proteins whose C-termini are activated through adenylation by homologous E1-like enzymes. s2T biosynthesis may share similar chemistry with Moco and thiamin synthesis. In Saccharomyces cerevisiae, Urm1 and Uba4 function as part of a ubl protein conjugation system, though they have sequence homology to bacterial sulfur-transfer enzymes and the ability to function in sulfur transfer.

Interactions and regulation (reference wiring, genes placed by orthology)
- Key: -> activation, -| inhibition, => induced expression, =| repressed expression, --- binding, -+- dissociation, ..> indirect effect, -/- lost interaction, ... state change.
- BVL33_11805 [iscS] -> BVL33_01820 [TST]

Genes
- BVL33_01820: sulfurtransferase [K01011; EC 2.8.1.1, 2.8.1.2]
- BVL33_09175: molybdopterin converting factor [K03635; EC 2.8.1.12]
- BVL33_11805: IscS subfamily cysteine desulfurase [K04487; EC 2.8.1.7]
